Glycogen metabolism in Loa loa

Class: Glycan biosynthesis. Proteins placed by automatic annotation (unreviewed entries).

Other members. Genes: A0A1I7VBN1, A0A1I7VHF3
